phaeogem Laminaria digitata MALE: choline biosynthesis III
Organism: Laminaria digitata
3 reactions and 14 genes.

1. CTP:choline-phosphate cytidylyltransferase
   CTP + phosphocholine + H+ → CDP-choline + diphosphate  (cytosol)
   Genes: (L_digitata_M_contig9024_1_1) or (L_digitata_M_contig26610_1_1) or (L_digitata_M_contig119167_1_1 and L_digitata_M_contig59150_1_1 and L_digitata_M_contig68759_1_1 and L_digitata_M_contig110086_1_1)

2. diacylglycerol cholinephosphotransferase
   a 1,2-diacyl-sn-glycerol + CDP-choline ⇌ a phosphatidylcholine + CMP + H+  (cytosol)
   Genes: (L_digitata_M_contig99175_1_1) or (L_digitata_M_contig12507_3_1) or (L_digitata_M_contig99175_1_1 and L_digitata_M_contig12507_3_1) or (L_digitata_M_contig12224_3_1)

3. N-acylphosphatidylethanolamine-specific phospholipase D
   a phosphatidylcholine + H2O → a phosphatidate + choline + H+  (cytosol)
   Genes: (L_digitata_M_contig9729_1_1) or (L_digitata_M_contig154418_1_1 and L_digitata_M_contig153488_1_1) or (L_digitata_M_contig9029_1_1 and L_digitata_M_contig19266_1_1)

Genes: L_digitata_M_contig9024_1_1, L_digitata_M_contig26610_1_1, L_digitata_M_contig119167_1_1, L_digitata_M_contig59150_1_1, L_digitata_M_contig68759_1_1, L_digitata_M_contig110086_1_1, L_digitata_M_contig9729_1_1, L_digitata_M_contig154418_1_1, L_digitata_M_contig153488_1_1, L_digitata_M_contig9029_1_1, L_digitata_M_contig19266_1_1, L_digitata_M_contig99175_1_1, L_digitata_M_contig12507_3_1, L_digitata_M_contig12224_3_1